Protein biosynthesis > aminoacyl-tRNA synthetase activities > threonine-tRNA ligase
Avicennia marina, MapMan bin assignment (PLAZA 5.0)

Identifier: 17.2.19
Parent bin: Protein biosynthesis > aminoacyl-tRNA synthetase activities

Genes assigned to this bin (2):
- MSTRG.8760
- MSTRG.12244
